MapMan bin: Protein homeostasis > ubiquitin-proteasome system > 26S proteasome > 19S regulatory particle > lid subcomplex > regulatory component RPN12
Species: Arabidopsis thaliana
Database: MapMan bin assignment (MapMan store resource 532)
Identifier: 19.2.5.2.2.8
Parent bin: Protein homeostasis > ubiquitin-proteasome system > 26S proteasome > 19S regulatory particle > lid subcomplex

Genes assigned to this bin (2):
- RPN12b (regulatory particle non-ATPase 12B)
- RPN12a (regulatory particle non-ATPase 12A)
